EMBL GEMs Providencia heimbachae P12672: Glycine and Serine Metabolism
Organism: Providencia heimbachae P12672
12 reactions and 17 genes.
The model file names no subsystems; reactions are grouped by the subsystem or pathway that their identifiers have in BiGG, VMH, KEGG or MetaCyc, so a group may be only a fragment of its pathway.

- Nicotinamide adenine dinucleotide phosphate + D-Serine ⇌ 2-Aminomalonate semialdehyde + H+ + Nicotinamide adenine dinucleotide phosphate - reduced in the cytosol. D-serine dehydrogenase, encoded by WP_068443991.1.
- Nicotinamide adenine dinucleotide phosphate + L-Serine ⇌ 2-Aminomalonate semialdehyde + H+ + Nicotinamide adenine dinucleotide phosphate - reduced in the cytosol. L-serine dehydrogenase (EC 1.1.1.276), encoded by WP_068442637.1 or WP_068443991.1.
- ATP + (R)-Glycerate → D-Glycerate 2-phosphate + ADP + H+ in the cytosol. Glycerate kinase (EC 2.7.1.31), encoded by WP_068440113.1.
- 3-Phospho-D-glycerate + Nicotinamide adenine dinucleotide → 3-Phosphohydroxypyruvate + H+ + Nicotinamide adenine dinucleotide - reduced in the cytosol. Phosphoglycerate dehydrogenase (EC 1.1.1.95), encoded by WP_068445621.1.
- 3-Phosphohydroxypyruvate + L-Glutamate → 2-Oxoglutarate + O-Phospho-L-serine in the cytosol. Phosphoserine transaminase (EC 2.6.1.52), encoded by WP_068442184.1.
- H2O + O-Phospho-L-serine → Phosphate + L-Serine in the cytosol. Phosphoserine phosphatase (L-serine) (EC 3.1.3.3), encoded by WP_068438347.1 or WP_068439140.1.
- L-Serine + 5,6,7,8-Tetrahydrofolate ⇌ Glycine + H2O + 5,10-Methylenetetrahydrofolate in the cytosol. Glycine hydroxymethyltransferase, reversible (EC 2.1.2.1), encoded by WP_068445265.1.
- Acetyl-CoA + Glycine ⇌ L-2-Amino-3-oxobutanoate + Coenzyme A in the cytosol. Glycine C-acetyltransferase (EC 2.3.1.37), encoded by WP_068438091.1.
- L-Serine → Ammonium + Pyruvate in the cytosol. L-serine deaminase (EC 4.3.1.19), encoded by WP_068439712.1 or WP_068440748.1 or WP_068442037.1 or WP_068444333.1 or (WP_068442037.1 and WP_068444333.1).
- H2O + O-Phospho-L-serine → Phosphate + L-Serine in the periplasm. Phospho-L-serine phosphatase (periplasmic) (EC 3.1.3.3), encoded by WP_068442227.1.
- D-Serine → Ammonium + Pyruvate in the cytosol. D-serine deaminase (EC 4.3.1.18), encoded by WP_068440220.1.
- Nicotinamide adenine dinucleotide + L-Threonine → L-2-Amino-3-oxobutanoate + H+ + Nicotinamide adenine dinucleotide - reduced in the cytosol. L-threonine dehydrogenase (EC 1.1.1.103), encoded by WP_068438095.1 or WP_068441630.1.